Ligand: AT5G01050
Organism: Arabidopsis thaliana

Receptors in cell-cell communication lists:
1. IREG1 (Solute carrier family 40 member 1): listed by PlantPhoneDB; from orthologs
2. IREG2 (Solute carrier family 40 member 2): listed by PlantPhoneDB; from orthologs